Glycolysis / Gluconeogenesis in Wenxinia saemankumensis DSM 100565
Subsystem of EMBL GEMs Wenxinia saemankumensis DSM 100565, a genome-scale metabolic model of Wenxinia saemankumensis DSM 100565. It holds 20 reactions and 26 genes.
The model file names no subsystems; reactions are grouped by the subsystem or pathway that their identifiers have in BiGG, VMH, KEGG or MetaCyc, so a group may be only a fragment of its pathway.

1. Alcohol dehydrogenase (ethanol, NADP) (ALCD2y), EC 1.1.1.1, 1.1.1.184, 1.1.1.2
   Ethanol + NADP+ <-> Acetaldehyde + H+ + NADPH  (cytosol)
   Genes: WP_073325742.1 or WP_073334046.1

2. Enolase (ENO), EC 4.2.1.11
   D-Glycerate 2-phosphate <-> H2O + Phosphoenolpyruvate  (cytosol)
   Genes: WP_073326342.1

3. Pyruvate kinase (PYK), EC 2.7.1.40
   ADP + H+ + Phosphoenolpyruvate -> ATP + Pyruvate  (cytosol)
   Genes: WP_073329226.1 or WP_073332071.1

4. Fructose-bisphosphate aldolase (FBA), EC 4.1.2.13
   D-Fructose 1,6-bisphosphate <-> Dihydroxyacetone phosphate + Glyceraldehyde 3-phosphate  (cytosol)
   Genes: WP_073332145.1

5. Triose-phosphate isomerase (TPI), EC 5.3.1.1
   Dihydroxyacetone phosphate <-> Glyceraldehyde 3-phosphate  (cytosol)
   Genes: WP_073325527.1 or WP_073327556.1 or WP_073332963.1

6. Glyceraldehyde-3-phosphate dehydrogenase (GAPD), EC 1.2.1.59
   Glyceraldehyde 3-phosphate + NAD+ + Phosphate <-> 3-Phospho-D-glyceroyl phosphate + H+ + NADH  (cytosol)
   Genes: WP_073332253.1

7. Glyceraldehyde-3-phosphate dehydrogenase (NAD(P)+) (phosphorylating) (GAPDi_nadp), EC 1.2.1.59
   3-Phospho-D-glyceroyl phosphate + H+ + NADPH -> Glyceraldehyde 3-phosphate + NADP+ + Phosphate  (cytosol)
   Genes: WP_073332253.1

8. Phosphoglycerate kinase (PGK), EC 2.7.2.3
   3-Phospho-D-glycerate + ATP <-> 3-Phospho-D-glyceroyl phosphate + ADP  (cytosol)
   Genes: WP_073332963.1

9. Fructose-bisphosphatase (FBP), EC 3.1.3.11
   D-Fructose 1,6-bisphosphate + H2O -> D-Fructose 6-phosphate + Phosphate  (cytosol)
   Genes: WP_073327139.1 or WP_073332675.1

10. Glucose 6 phosphate isomerase (G6PI3), EC 5.3.1.9
   Beta D glucose 6 phosphate <-> D-Fructose 6-phosphate  (cytosol)
   Genes: WP_073325609.1

11. Glucose-6-phosphate isomerase (PGI), EC 5.3.1.9
   D-Glucose 6-phosphate <-> D-Fructose 6-phosphate  (cytosol)
   Genes: WP_073325609.1

12. Glycine-cleavage complex (GCCc), EC 1.8.1.4
   NAD+ + Dihydrolipolprotein -> H+ + NADH + Lipoylprotein  (cytosol)
   Genes: WP_073332222.1

13. Hexokinase (D-glucose:ATP) (HEX1), EC 2.7.1.2
   ATP + D-Glucose -> ADP + D-Glucose 6-phosphate + H+  (cytosol)
   Genes: WP_073333272.1 or WP_073334025.1

14. PEPCK re (PEPCK_re), EC 4.1.1.32
   GTP + Oxaloacetate -> CO2 + GDP + Phosphoenolpyruvate  (cytosol)
   Genes: WP_073329281.1

15. Phosphoglycerate mutase (PGM), EC 5.4.2.12
   D-Glycerate 2-phosphate <-> 3-Phospho-D-glycerate  (cytosol)
   Genes: WP_073328354.1 or WP_073332638.1 or WP_083601172.1

16. 1,4-alpha-glucan branching enzyme (glycogen -> bglycogen) (GLBRAN2), EC 2.4.1.18
   Glycogen -> Branching glycogen  (cytosol)
   Genes: WP_073326382.1 or WP_073327388.1

17. Glycogen debranching enzyme (bglycogen -> glycogen) (GLDBRAN2), EC 2.4.1.18
   Branching glycogen -> Glycogen  (cytosol)
   Genes: WP_073329898.1

18. Glycogen phosphorylase (GLCP)
   Glycogen + Phosphate -> D-Glucose 1-phosphate  (cytosol)
   Genes: WP_073326382.1

19. Glucose-1-phosphate adenylyltransferase (GLGC), EC 2.7.7.27
   ATP + D-Glucose 1-phosphate + H+ -> ADPglucose + Diphosphate  (cytosol)
   Genes: WP_073326383.1 or WP_073330895.1

20. Glycogen synthase (ADPGlc) (GLCS1), EC 2.4.1.21
   ADPglucose -> ADP + Glycogen + H+  (cytosol)
   Genes: WP_073326384.1